Organism: Daucus carota
Source: MapMan bin assignment (PLAZA 5.0)

Genes assigned to this bin (1):
- DCAR_007158

MapMan bin: Protein homeostasis > ubiquitin-proteasome system > ubiquitin-fold protein conjugation > ubiquitin conjugation (ubiquitylation) > ubiquitin-ligase E3 activities > RING-domain E3 ligase activities > E3 ubiquitin ligase (SNIPER)
Identifier: 19.2.2.1.4.3.9
Parent bin: Protein homeostasis > ubiquitin-proteasome system > ubiquitin-fold protein conjugation > ubiquitin conjugation (ubiquitylation) > ubiquitin-ligase E3 activities > RING-domain E3 ligase activities
